Organism: Allium sativum
Source: MapMan bin assignment (PLAZA 5.0)

Genes assigned to this bin (9):
Asa4G04784, Asa5G01501, Asa5G04154, Asa5G04866, Asa6G05105, Asa6G05248, Asa6G06622, Asa7G03362, Asa7G04000

MapMan bin: Protein biosynthesis > translation initiation > mRNA loading > mRNA poly-A-tail binding factor (PABP)
Identifier: 17.4.2.5
Parent bin: Protein biosynthesis > translation initiation > mRNA loading
